# Nutrient uptake > metal homeostasis > copper

Organism: Solanum tuberosum
Source: MapMan bin assignment (PLAZA 5.0)

Nutrient uptake > metal homeostasis > copper > regulation (3):
- LOC102581056 (DNA/RNA-binding protein KIN17)
- LOC102589373 (squamosa promoter-binding-like protein 7)
- PGSC0003DMG400029853

Nutrient uptake > metal homeostasis > copper > uptake transport (9):
LOC102593875, PGSC0003DMG400011086, LOC107062627, LOC102591949, PGSC0003DMG400042351, LOC102606340, LOC102597804, LOC102580231, LOC102580838

Identifier: 25.4.3
Parent bin: Nutrient uptake > metal homeostasis
Child terms with annotated genes: Nutrient uptake > metal homeostasis > copper > regulation (3); Nutrient uptake > metal homeostasis > copper > uptake transport (9)
